Organism: Chlamydomonas reinhardtii
Source: MapMan bin assignment (PLAZA 5.0)

Genes assigned to this bin (1):
- CHLRE_14g624201v5 (uncharacterized protein)

MapMan bin: Redox homeostasis > thiol-based redox regulation > thioredoxin activities > plastidial thioredoxin (CDSP32)
Identifier: 10.4.3.10
Parent bin: Redox homeostasis > thiol-based redox regulation > thioredoxin activities
